Lipoprotein biosynthesis (diacylglyceryl transfer) in Streptomyces natalensis ATCC 27448

Class: Protein modification. Proteins placed by automatic annotation (unreviewed entries).

Member: phosphatidylglycerol--prolipoprotein diacylglyceryl transferase (EC 2.5.1.145). Genes: lgt (SNA_09780, A0A0D7CSC2)
  L-cysteinyl-[prolipoprotein] + a 1,2-diacyl-sn-glycero-3-phospho-(1'-sn-glycerol) = an S-1,2-diacyl-sn-glyceryl-L-cysteinyl-[prolipoprotein] + sn-glycerol 1-phosphate + H(+) [RHEA:56712]
